MapMan bin: RNA biosynthesis > transcriptional regulation > AP2/ERF  transcription factor superfamily > transcription factor (ERF)
Species: Pisum sativum
Database: MapMan bin assignment (PLAZA 5.0)
Identifier: 15.5.7.1
Parent bin: RNA biosynthesis > transcriptional regulation > AP2/ERF  transcription factor superfamily

Genes assigned to this bin (75):
Psat0s1404g0120, Psat0s2233g0160, Psat0s2310g0080, Psat0s273g0040, Psat0s415g0080, Psat0s416g0080, Psat0s4340g0040, Psat0s4555g0040, Psat0ss4650g0040, Psat1g037800, Psat1g069680, Psat1g095400, Psat1g097280, Psat1g101120, Psat1g157560, Psat1g189960, Psat1g195480, Psat1g200920, Psat1g201000, Psat1g203320, Psat1g203400, Psat2g027280, Psat2g050560, Psat2g082880, Psat2g082920,
Psat2g084040, Psat2g177240, Psat2g184960, Psat3g058400, Psat3g059720, Psat3g088720, Psat3g091360, Psat3g098600, Psat3g098720, Psat3g098760, Psat3g098800, Psat3g190080, Psat4g028520, Psat4g039760, Psat4g073120, Psat4g073720, Psat4g073920, Psat4g089120, Psat4g115480, Psat4g166160, Psat4g188920, Psat4g199480, Psat4g225000, Psat4g225040, Psat5g043440,
Psat5g055720, Psat5g063960, Psat5g080040, Psat5g147080, Psat5g174320, Psat6g039160, Psat6g049880, Psat6g049920, Psat6g054800, Psat6g055200, Psat6g055240, Psat6g055520, Psat6g125480, Psat6g137360, Psat6g163880, Psat6g191920, Psat7g027880, Psat7g049280, Psat7g071800, Psat7g092760, Psat7g117000, Psat7g124720, Psat7g135600, Psat7g167840, Psat7g259160
